Pyridoxine 5'-phosphate biosynthesis in Acinetobacter bohemicus

Class: Cofactor biosynthesis. Proteins placed by automatic annotation (unreviewed entries).

Sub-pathway: pyridoxine 5'-phosphate from D-erythrose 4-phosphate
Step 2 of 5: 4-phosphoerythronate dehydrogenase (EC 1.1.1.290). Genes: pdxB (SAMN05444586_10326, A0A1I6VT09)
  4-phospho-D-erythronate + NAD(+) = (R)-3-hydroxy-2-oxo-4-phosphooxybutanoate + NADH + H(+) [RHEA:18829]
Step 3 of 5: phosphoserine transaminase (EC 2.6.1.52). Genes: serC (SAMN05444586_101512, A0A1I6U8S5)
  4-(phosphooxy)-L-threonine + 2-oxoglutarate = (R)-3-hydroxy-2-oxo-4-phosphooxybutanoate + L-glutamate [RHEA:16573]
  O-phospho-L-serine + 2-oxoglutarate = 3-phosphooxypyruvate + L-glutamate [RHEA:14329]
Step 4 of 5: 4-hydroxythreonine-4-phosphate dehydrogenase (EC 1.1.1.262). Genes: pdxA (SAMN05444586_101212, A0A1I6TQC9)
  4-(phosphooxy)-L-threonine + NAD(+) = 3-amino-2-oxopropyl phosphate + CO2 + NADH [RHEA:32275]
Step 5 of 5: pyridoxine 5'-phosphate synthase (EC 2.6.99.2). Genes: pdxJ (SAMN05444586_101436, A0A1I6U3B8)
  3-amino-2-oxopropyl phosphate + 1-deoxy-D-xylulose 5-phosphate = pyridoxine 5'-phosphate + phosphate + 2 H2O + H(+) [RHEA:15265]
